Carbon fixation in photosynthetic organisms - Erigeron canadensis (horseweed)
KEGG pathway ecad00710
Organism: Erigeron canadensis (horseweed) (Eukaryotes > Plants > Eudicots > Daisy family)
Projected from a reference pathway through KEGG orthologs, so not all of it need apply to this organism.
Class: Metabolism > Energy metabolism

[Reductive pentose phosphate cycle (Calvin cycle) (module M00165, complete in this genome)]
1) CO2 + D-Ribulose 1,5-bisphosphate => 3-Phospho-D-glycerate. D-Ribulose 1,5-bisphosphate + CO2 + H2O <=> 2 3-Phospho-D-glycerate (R00024, EC 4.1.1.39). Catalysed by ribulose-bisphosphate carboxylase large chain: 122584317, 122584364, rbcL (54108549); ribulose-bisphosphate carboxylase small chain: 122588819, 122595071, 122604550, 122605012.
2) 3-Phospho-D-glycerate => 3-Phospho-D-glyceroyl phosphate. ATP + 3-Phospho-D-glycerate <=> ADP + 3-Phospho-D-glyceroyl phosphate (R01512, EC 2.7.2.3). Catalysed by phosphoglycerate kinase: 122592818, 122602333, 122603808.
3) 3-Phospho-D-glyceroyl phosphate => D-Glyceraldehyde 3-phosphate. D-Glyceraldehyde 3-phosphate + Orthophosphate + NAD+ <=> 3-Phospho-D-glyceroyl phosphate + NADH + H+ (R01061, EC 1.2.1.12). Catalysed by glyceraldehyde 3-phosphate dehydrogenase (phosphorylating): 122588717, 122592467, 122592468, 122594892, 122609852, 122609956, 122610008. Alternatively: D-Glyceraldehyde 3-phosphate + Orthophosphate + NADP+ <=> 3-Phospho-D-glyceroyl phosphate + NADPH + H+ (R01063, EC 1.2.1.13). Catalysed by glyceraldehyde-3-phosphate dehydrogenase (NADP+) (phosphorylating): 122590218, 122596564.
4) D-Glyceraldehyde 3-phosphate <=> Glycerone phosphate (R01015, EC 5.3.1.1). Catalysed by triosephosphate isomerase (TIM): 122585442, 122603297, 122608247.
5) D-Glyceraldehyde 3-phosphate + Glycerone phosphate => D-Fructose 1,6-bisphosphate. D-Fructose 1,6-bisphosphate <=> Glycerone phosphate + D-Glyceraldehyde 3-phosphate (R01068, EC 4.1.2.13). Catalysed by fructose-bisphosphate aldolase, class I: 122578126, 122581093, 122591044, 122595520, 122603798, 122604060.
6) D-Fructose 1,6-bisphosphate => D-Fructose 6-phosphate. D-Fructose 1,6-bisphosphate + H2O <=> D-Fructose 6-phosphate + Orthophosphate (R00762, EC 3.1.3.11). Catalysed by fructose-1,6-bisphosphatase I: 122582064, 122590946, 122600864, 122611349.
7) D-Fructose 6-phosphate + D-Glyceraldehyde 3-phosphate <=> D-Erythrose 4-phosphate + D-Xylulose 5-phosphate (R01067, EC 2.2.1.1). Catalysed by transketolase: 122579941, 122593721.
8) D-Erythrose 4-phosphate + Glycerone phosphate => Sedoheptulose 1,7-bisphosphate. Sedoheptulose 1,7-bisphosphate <=> Glycerone phosphate + D-Erythrose 4-phosphate (R01829, EC 4.1.2.13). Catalysed by fructose-bisphosphate aldolase, class I: 122578126, 122581093, 122591044, 122595520, 122603798, 122604060.
9) From the product of step 7: D-Erythrose 4-phosphate + D-Fructose 6-phosphate => Sedoheptulose 7-phosphate + D-Glyceraldehyde 3-phosphate. Sedoheptulose 7-phosphate + D-Glyceraldehyde 3-phosphate <=> D-Erythrose 4-phosphate + D-Fructose 6-phosphate (R08575, EC 2.2.1.2). Catalysed by transaldolase: 122599363, 122609962.
10) From the product of step 8: Sedoheptulose 1,7-bisphosphate => Sedoheptulose 7-phosphate. Sedoheptulose 1,7-bisphosphate + H2O <=> Sedoheptulose 7-phosphate + Orthophosphate (R01845, EC 3.1.3.37). Catalysed by sedoheptulose-bisphosphatase: 122603114.
11) Sedoheptulose 7-phosphate + D-Glyceraldehyde 3-phosphate <=> D-Ribose 5-phosphate + D-Xylulose 5-phosphate (R01641, EC 2.2.1.1). Catalysed by transketolase: 122579941, 122593721.
12) D-Ribose 5-phosphate <=> D-Ribulose 5-phosphate (R01056, EC 5.3.1.6). Catalysed by ribose 5-phosphate isomerase A: 122585378, 122586676, 122599862, 122608351.
13) From the product of step 11: D-Xylulose 5-phosphate => D-Ribulose 5-phosphate. D-Ribulose 5-phosphate <=> D-Xylulose 5-phosphate (R01529, EC 5.1.3.1). Catalysed by ribulose-phosphate 3-epimerase: 122578416, 122587111, 122607248.
14) D-Ribulose 5-phosphate => D-Ribulose 1,5-bisphosphate. ATP + D-Ribulose 5-phosphate <=> ADP + D-Ribulose 1,5-bisphosphate (R01523, EC 2.7.1.19). Catalysed by phosphoribulokinase: 122598171, 122599284.

[C4-dicarboxylic acid cycle, NAD - malic enzyme type (module M00171, complete in this genome)]
1) Phosphoenolpyruvate => Oxaloacetate. Orthophosphate + Oxaloacetate <=> H2O + Phosphoenolpyruvate + CO2 (R00345, EC 4.1.1.31). Catalysed by phosphoenolpyruvate carboxylase: 122592649, 122596052, 122598452, 122600164, 122600661.
2) Oxaloacetate <=> L-Aspartate. L-Aspartate + 2-Oxoglutarate <=> Oxaloacetate + L-Glutamate (R00355, EC 2.6.1.1). Catalysed by aspartate aminotransferase, cytoplasmic: 122578409, 122595732; aspartate aminotransferase, mitochondrial: 122595458.
3) L-Aspartate <=> Oxaloacetate. Reaction R00355 (122578409, 122595732, 122595458), as in step 2 of module M00171.
4) Oxaloacetate => (S)-Malate. (S)-Malate + NAD+ <=> Oxaloacetate + NADH + H+ (R00342, EC 1.1.1.37). Catalysed by malate dehydrogenase: 122597992, 122600426; malate dehydrogenase: 122579908, 122586743, 122595213, 122599168, 122600536, 122607443.
5) (S)-Malate => Pyruvate. (S)-Malate + NAD+ <=> Pyruvate + CO2 + NADH + H+ (R00214, EC 1.1.1.39). Catalysed by malate dehydrogenase (decarboxylating): 122581759, 122593445, 122593711, 122599291.
6) Pyruvate <=> L-Alanine. L-Alanine + 2-Oxoglutarate <=> Pyruvate + L-Glutamate (R00258, EC 2.6.1.2). Catalysed by alanine transaminase: 122589396, 122595183; glutamate--glyoxylate aminotransferase: 122595142, 122598267.
7) L-Alanine <=> Pyruvate. Reaction R00258 (122589396, 122595183, 122595142, 122598267), as in step 6 of module M00171.
8) Pyruvate => Phosphoenolpyruvate. ATP + Pyruvate + Orthophosphate <=> AMP + Phosphoenolpyruvate + Diphosphate (R00206, EC 2.7.9.1). Catalysed by pyruvate, orthophosphate dikinase: 122599160.

[C4-dicarboxylic acid cycle, NADP - malic enzyme type (module M00172, complete in this genome)]
1) Phosphoenolpyruvate => Oxaloacetate. Reaction R00345 (122592649, 122596052, 122598452, 122600164, 122600661), as in step 1 of module M00171.
2) Oxaloacetate => (S)-Malate. (S)-Malate + NADP+ <=> Oxaloacetate + NADPH + H+ (R00343, EC 1.1.1.82). Catalysed by malate dehydrogenase (NADP+): 122600620.
3) (S)-Malate <=> Pyruvate + CO2. (S)-Malate + NADP+ <=> Pyruvate + CO2 + NADPH + H+ (R00216, EC 1.1.1.40). Catalysed by malate dehydrogenase (oxaloacetate-decarboxylating)(NADP+): 122591053, 122607658, 122608653, 122611056.
4) Pyruvate => Phosphoenolpyruvate. Reaction R00206 (122599160), as in step 8 of module M00171.

[Further reactions]
Oxaloacetate => Phosphoenolpyruvate. ATP + Oxaloacetate <=> ADP + Phosphoenolpyruvate + CO2 (R00341, EC 4.1.1.49). Catalysed by phosphoenolpyruvate carboxykinase (ATP): 122578487, 122603327.

[Compounds on the reference map, across all species]
H2O; CO2; Pyruvate; Oxaloacetate; L-Alanine; L-Aspartate; Phosphoenolpyruvate; D-Fructose 6-phosphate; Glycerone phosphate; D-Ribose 5-phosphate; D-Glyceraldehyde 3-phosphate; (S)-Malate; 3-Phospho-D-glycerate; D-Ribulose 5-phosphate; D-Xylulose 5-phosphate; 3-Phospho-D-glyceroyl phosphate; D-Erythrose 4-phosphate; D-Fructose 1,6-bisphosphate; Sedoheptulose 1,7-bisphosphate; D-Ribulose 1,5-bisphosphate; Sedoheptulose 7-phosphate

[Modules complete in this genome]
C4-dicarboxylic acid cycle, phosphoenolpyruvate carboxykinase type (M00170)
C4-dicarboxylic acid cycle, NAD - malic enzyme type (M00171)
C4-dicarboxylic acid cycle, NADP - malic enzyme type (M00172)
CAM (Crassulacean acid metabolism), dark (M00168)
Reductive pentose phosphate cycle (Calvin cycle) (M00165)
CAM (Crassulacean acid metabolism), light (M00169)

[Related pathways]
Glycolysis / Gluconeogenesis; Phenylalanine, tyrosine and tryptophan biosynthesis; Glyoxylate and dicarboxylate metabolism
